Hydrogen sulfide biosynthesis in Rubripirellula obstinata

Class: Sulfur metabolism. Proteins placed by automatic annotation (unreviewed entries).

Sub-pathway: sulfite from sulfate
Step 1 of 3: sulfate adenylyltransferase (EC 2.7.7.4); adenylyl-sulfate kinase (EC 2.7.1.25). Genes: cysNC (LF1_12540, A0A5B1CES6)
  sulfate + ATP + H(+) = adenosine 5'-phosphosulfate + diphosphate [RHEA:18133]
  adenosine 5'-phosphosulfate + ATP = 3'-phosphoadenylyl sulfate + ADP + H(+) [RHEA:24152]
Step 2 of 3: adenylyl-sulfate kinase (EC 2.7.1.25). Genes: cysC (LF1_18880, A0A5B1CFP3)
  adenosine 5'-phosphosulfate + ATP = 3'-phosphoadenylyl sulfate + ADP + H(+) [RHEA:24152]
Step 3 of 3: phosphoadenylyl-sulfate reductase (thioredoxin) (EC 1.8.4.8). Genes: cysH_2 (LF1_38400, A0A5B1CPK3)
  [thioredoxin]-disulfide + sulfite + adenosine 3',5'-bisphosphate + 2 H(+) = [thioredoxin]-dithiol + 3'-phosphoadenylyl sulfate [RHEA:11724]
